Organism: Phreatobacter aquaticus. Proteins placed by automatic annotation (unreviewed entries).

Sub-pathway: (S)-allantoin from urate
Step 3 of 3: 2-oxo-4-hydroxy-4-carboxy-5-ureidoimidazoline decarboxylase (EC 4.1.1.97). Genes: uraD (E8L99_04945, A0A4D7QLM9), uraD (E8L99_17160, A0A4D7QTM7)
  5-hydroxy-2-oxo-4-ureido-2,5-dihydro-1H-imidazole-5-carboxylate + H(+) = (S)-allantoin + CO2 [RHEA:26301]

Pathway: urate degradation (purine metabolism) in Phreatobacter aquaticus.
